Tyrosine metabolism in Mycobacterium gilvum Spyr1
Subsystem of EMBL GEMs Mycobacterium gilvum Spyr1, a genome-scale metabolic model of Mycobacterium gilvum Spyr1. It holds 3 reactions and 3 genes.
The model file names no subsystems; reactions are grouped by the subsystem or pathway that their identifiers have in BiGG, VMH, KEGG or MetaCyc, so a group may be only a fragment of its pathway.

1. 5 carboxymethyl 2 hydroxymuconate delta isomerase (5CM2HMUDI), EC 5.3.3.10
   5-Carboxymethyl-2-hydroxymuconate → 5-Carboxy-2-oxohept-3-enedioate  (cytosol)

2. 2-hydroxyhepta-2,4-diene-1,7-dioate isomerase (HHDDI)
   2-Hydroxyhepta-2-4-dienedioate ⇌ 2-Oxohept-3-ene-1,7-dioate  (cytosol)
   Genes: WP_011895074.1

3. 2-oxo-hept-3-ene-1,7-dioate hydratase (OHEDH), EC 4.2.1.-
   H2O + 2-Oxohept-3-ene-1,7-dioate → 2,4-Dihydroxyhept-2-enedioate  (cytosol)
   Genes: WP_011892417.1 or WP_013472804.1

Genes: WP_011895074.1, WP_011892417.1, WP_013472804.1